EMBL GEMs Aestuariivita boseongensis BS B2: Valine, leucine and isoleucine degradation
Organism: Aestuariivita boseongensis BS B2
3 reactions and 4 genes.
The model file names no subsystems; reactions are grouped by the subsystem or pathway that their identifiers have in BiGG, VMH, KEGG or MetaCyc, so a group may be only a fragment of its pathway.

reaction | equation | compartment | EC | gene rule | PMID
ECOAH9ir: 2 Methylprop 2 enoyl CoA  2 Methylbut 2 enoyl CoA | H2O + Trans-2-Methylbut-2-enoyl-CoA <=> (S)-3-Hydroxy-2-methylbutyryl-CoA | cytosol | 4.2.1.17 | WP_050930995.1 or WP_082181943.1 | -
HACD9: 3 hydroxyacyl CoA dehydrogenase  2 Methylacetoacetyl CoA | Nicotinamide adenine dinucleotide + (S)-3-Hydroxy-2-methylbutyryl-CoA <=> H+ + Nicotinamide adenine dinucleotide - reduced + 2-Methyl-3-acetoacetyl-CoA | cytosol | 1.1.1.35 | - | -
MACCOAT: 2-Methylacetyl-CoA thiolase | Coenzyme A + 2-Methyl-3-acetoacetyl-CoA => Acetyl-CoA + Propanoyl-CoA | cytosol | 2.3.1.9 | WP_050930073.1 or WP_050931886.1 | -

Genes: WP_050930995.1, WP_082181943.1, WP_050930073.1, WP_050931886.1